Protein lipoylation via endogenous pathway in Nocardia huaxiensis

Class: Protein modification. Proteins placed by automatic annotation (unreviewed entries).

Sub-pathway: protein N(6)-(lipoyl)lysine from octanoyl-[acyl-carrier-protein]
Step 1 of 2: lipoyl(octanoyl) transferase (EC 2.3.1.181). Genes: lipB (H0264_15650, A0A7D7A185)
  octanoyl-[ACP] + L-lysyl-[protein] = N(6)-octanoyl-L-lysyl-[protein] + holo-[ACP] + H(+) [RHEA:17665]
Step 2 of 2: lipoyl synthase (EC 2.8.1.8). Genes: lipA (H0264_15645, A0A7D6VH52)
  [[Fe-S] cluster scaffold protein carrying a second [4Fe-4S](2+) cluster] + N(6)-octanoyl-L-lysyl-[protein] + 2 oxidized [2Fe-2S]-[ferredoxin] + 2 S-adenosyl-L-methionine + 4 H(+) = [[Fe-S] cluster scaffold protein] + N(6)-[(R)-dihydrolipoyl]-L-lysyl-[protein] + 4 Fe(3+) + 2 hydrogen sulfide + 2 5'-deoxyadenosine + 2 L-methionine + 2 reduced [2Fe-2S]-[ferredoxin] [RHEA:16585]
